Organism: Aureimonas AU20, genome GCF_001442755.1 (Alphaproteobacteria); 2 of 5 orthologous groups of one pathway present.

- GcvT, Glycine cleavage system protein T (aminomethyltransferase) (COG0404; EC 2.1.2.10): M673_RS09145 (WP_061975531.1, 990 aa)
  N(6)-[(R)-S(8)-aminomethyldihydrolipoyl]-L-lysyl-[protein] + (6S)-5,6,7,8-tetrahydrofolate = N(6)-[(R)-dihydrolipoyl]-L-lysyl-[protein] + (6R)-5,10-methylene-5,6,7,8-tetrahydrofolate + NH4(+)
- Lpd, Dihydrolipoyl dehydrogenase (COG1249; EC 1.8.1.4): M673_RS02455 (WP_061973311.1, 472 aa), M673_RS02835 (WP_244493264.1, 495 aa), M673_RS07780 (WP_061975063.1, 457 aa), M673_RS10010 (WP_061975838.1, 466 aa), M673_RS11015 (WP_061976110.1, 483 aa)
  N(6)-[(R)-dihydrolipoyl]-L-lysyl-[protein] + NAD(+) = N(6)-[(R)-lipoyl]-L-lysyl-[protein] + NADH + H(+)
Not found in this genome: GcvP1 (COG0403), GcvP2 (COG1003), GcvH (COG0509)

Pathway or system: Glycine cleavage.
